MC3R
Organism: Equus caballus

Ligands in cell-cell communication lists:
AGRP: listed by ConnectomeDB2025; inferred from the human pair; PMID 11747427, 9311920, 9819197, 9893984
ASIP (Agouti-signaling protein): listed by ConnectomeDB2025; inferred from the human pair; PMID 9058374
POMC: listed by ConnectomeDB2025; inferred from the human pair; PMID 10358030, 10493100, 7774675